Proteasomal Pup-dependent pathway in Streptomyces hawaiiensis

Class: Protein degradation. Proteins placed by automatic annotation (unreviewed entries).

Other members. Genes: pafA (CEB94_08585, A0A6G5R9Q7), pup (CEB94_08615, A0A6G5R9Y9), prcA (CEB94_08600, A0A6G5RAW4), prcB (CEB94_08605, A0A6G5RBB5), prcB (CEB94_38370, A0A6G5RQ92)
